A KEGG organism pathway
Organism: Serratia inhibens (Prokaryotes > Bacteria > Enterobacteria > Serratia)
Genes are placed on KEGG's reference pathway by orthology. The organism may not use every step.

[Reaction sequence 1]
1. L-Aspartate => Iminoaspartate. L-Aspartate + Oxygen <=> Iminoaspartate + Hydrogen peroxide (R00481, EC 1.4.3.16). Catalysed by L-aspartate oxidase: nadB (Q5A_019395). Alternatively: L-Aspartate + NAD+ <=> Iminoaspartate + NADH + H+ (R07410, EC 1.4.1.21). Catalysed by aspartate dehydrogenase: nadX (Q5A_020975). Alternatively: L-Aspartate + NADP+ <=> Iminoaspartate + NADPH + H+ (R07407, EC 1.4.1.21). Catalysed by aspartate dehydrogenase: nadX.
2. Iminoaspartate => Quinolinate. Quinolinate + 2 H2O + Orthophosphate <=> Iminoaspartate + Glycerone phosphate (R04292, EC 2.5.1.72). Catalysed by quinolinate synthase: nadA (Q5A_006470).
3. Quinolinate => Nicotinate D-ribonucleotide. Nicotinate D-ribonucleotide + Diphosphate + CO2 <=> Quinolinate + 5-Phospho-alpha-D-ribose 1-diphosphate (R03348, EC 2.4.2.19). Catalysed by nicotinate-nucleotide pyrophosphorylase (carboxylating): nadC (Q5A_003390).
4. Nicotinate D-ribonucleotide <=> Deamino-NAD+. ATP + Nicotinate D-ribonucleotide <=> Diphosphate + Deamino-NAD+ (R03005, EC 2.7.7.1, 2.7.7.18). Catalysed by nicotinate-nucleotide adenylyltransferase: nadD (Q5A_006010); HTH-type transcriptional regulator, transcriptional repressor of NAD biosynthesis genes: nadR (Q5A_002855).
5. Deamino-NAD+ => NAD+. ATP + Deamino-NAD+ + L-Glutamine + H2O <=> AMP + Diphosphate + NAD+ + L-Glutamate (R00257, EC 6.3.5.1). Catalysed by NAD+ synthase (glutamine-hydrolysing): nadE (Q5A_019260).

[Reaction sequence 2]
1. Nicotinate => 6-Hydroxynicotinate. Nicotinate + H2O + 2 Ferricytochrome <=> 6-Hydroxynicotinate + 2 Ferrocytochrome + 2 H+ (R09473, EC 1.17.2.1). Catalysed by nicotinate dehydrogenase subunit A: nicA (Q5A_011880); nicotinate dehydrogenase subunit B: nicB (Q5A_011885).
2. 6-Hydroxynicotinate => 2,5-Dihydroxypyridine. 6-Hydroxynicotinate + NADH + Oxygen + H+ <=> 2,5-Dihydroxypyridine + NAD+ + CO2 + H2O (R08764, EC 1.14.13.114). Catalysed by 6-hydroxynicotinate 3-monooxygenase: nicC (Q5A_011865).
3. 2,5-Dihydroxypyridine => N-Formylmaleamic acid. 2,5-Dihydroxypyridine + Oxygen <=> N-Formylmaleamic acid (R09125, EC 1.13.11.9). Catalysed by 2,5-dihydroxypyridine 5,6-dioxygenase: nicX (Q5A_011870).
4. N-Formylmaleamic acid => Maleamate. N-Formylmaleamic acid + H2O <=> Maleamate + Formate (R09126, EC 3.5.1.106). Catalysed by N-formylmaleamate deformylase: nicD (Q5A_011860).
5. Maleamate => Maleic acid. Maleic acid + Ammonia <=> Maleamate + H2O (R03540, EC 3.5.1.107). Catalysed by maleamate amidohydrolase: nicF (Q5A_011850).
6. Maleic acid <=> Fumarate (R01087, EC 5.2.1.1). Catalysed by maleate isomerase: maiA (Q5A_011855).

[Further reactions]
  Succinate semialdehyde => Succinate. Succinate semialdehyde + NAD+ + H2O <=> Succinate + NADH + H+ (R00713, EC 1.2.1.16). Catalysed by succinate-semialdehyde dehydrogenase / glutarate-semialdehyde dehydrogenase: gabD1 (Q5A_006850), araE (Q5A_013365), davD (Q5A_016100), gabD (Q5A_022445).
  Succinate semialdehyde => Succinate. Succinate semialdehyde + NADP+ + H2O <=> Succinate + NADPH + H+ (R00714, EC 1.2.1.16, 1.2.1.79). Catalysed by succinate-semialdehyde dehydrogenase / glutarate-semialdehyde dehydrogenase: gabD1, araE, davD, gabD.
  Nicotinate D-ribonucleotide <=> Nicotinate. Nicotinate D-ribonucleotide + Diphosphate + ADP + Orthophosphate <=> Nicotinate + 5-Phospho-alpha-D-ribose 1-diphosphate + ATP + H2O + H+ (R01724, EC 6.3.4.21). Catalysed by nicotinate phosphoribosyltransferase: pncB (Q5A_008605).
  Nicotinate D-ribonucleotide => Nicotinate D-ribonucleoside. Nicotinate D-ribonucleotide + H2O <=> Nicotinate D-ribonucleoside + Orthophosphate (R03346, EC 3.1.3.5). Catalysed by 5'-nucleotidase: nagD (Q5A_006140); 5'/3'-nucleotidase: surE (Q5A_003630); 5'-nucleotidase / UDP-sugar diphosphatase: mggB (Q5A_005320).
  Nicotinate D-ribonucleoside <=> Nicotinate. Nicotinate D-ribonucleoside + Orthophosphate <=> Nicotinate + alpha-D-Ribose 1-phosphate + H+ (R02295, EC 2.4.2.1). Catalysed by purine-nucleoside phosphorylase: xapA (Q5A_022185); purine-nucleoside phosphorylase: deoD (Q5A_002830).
  Deamino-NAD+ => Nicotinate D-ribonucleotide. Deamino-NAD+ + H2O <=> AMP + Nicotinate D-ribonucleotide (R03004, EC 3.6.1.22, 3.6.1.9). Catalysed by NAD+ diphosphatase: nudC (Q5A_001365); nucleoside triphosphate diphosphatase: mazG (Q5A_003495).
  Nicotinamide => Nicotinate. Nicotinamide + H2O <=> Nicotinate + Ammonia (R01268, EC 3.5.1.19). Catalysed by nicotinamidase/pyrazinamidase: rutB_2 (Q5A_014215).
  NAD+ => Nicotinamide D-ribonucleotide. NAD+ + H2O <=> AMP + Nicotinamide D-ribonucleotide (R00103, EC 3.6.1.22, 3.6.1.9). Catalysed by NAD+ diphosphatase: nudC; nucleoside triphosphate diphosphatase: mazG.
  Nicotinamide D-ribonucleotide <=> NAD+. ATP + Nicotinamide D-ribonucleotide <=> Diphosphate + NAD+ (R00137, EC 2.7.7.1, 2.7.7.18). Catalysed by nicotinate-nucleotide adenylyltransferase: nadD; HTH-type transcriptional regulator, transcriptional repressor of NAD biosynthesis genes: nadR.
  NAD+ => NADP+. ATP + NAD+ <=> ADP + NADP+ (R00104, EC 2.7.1.23). Catalysed by NAD+ kinase: nadK (Q5A_019435).
  NAD+ <=> NADP+. NADPH + NAD+ <=> NADP+ + NADH (R00112, EC 1.6.1.1). Catalysed by NAD(P) transhydrogenase: sthA (Q5A_024790).
  NAD+ => Nicotinamide. NAD+ + Histone N6-acetyl-L-lysine + H2O <=> Nicotinamide + Histone-L-lysine + O-Acetyl-ADP-ribose + H+ (R10633, EC 2.3.1.286). Catalysed by NAD-dependent protein deacetylase/lipoamidase: cobB (Q5A_010060).
  NAD+ => Nicotinamide. NAD+ + Protein N6-acetyl-L-lysine + H2O <=> Nicotinamide + Protein lysine + O-Acetyl-ADP-ribose + H+ (R10634, EC 2.3.1.286). Catalysed by NAD-dependent protein deacetylase/lipoamidase: cobB.
  NAD+ <=> NADP+. NADPH + NAD+ + H+ <=> NADP+ + NADH + H+ (R13176, EC 7.1.1.1). Catalysed by proton-translocating NAD(P)+ transhydrogenase subunit alpha: pntA (Q5A_013535); proton-translocating NAD(P)+ transhydrogenase subunit beta: pntB (Q5A_013530).
  Nicotinamide D-ribonucleotide => Nicotinate D-ribonucleotide. Nicotinamide D-ribonucleotide + H2O <=> Nicotinate D-ribonucleotide + Ammonia (R02322, EC 3.5.1.42). Catalysed by nicotinamide-nucleotide amidase: pncC (Q5A_003685).
  Nicotinamide D-ribonucleotide => Nicotinamide-beta-riboside. Nicotinamide D-ribonucleotide + H2O <=> Nicotinamide-beta-riboside + Orthophosphate (R02323, EC 3.1.3.5). Catalysed by 5'-nucleotidase: nagD; 5'/3'-nucleotidase: surE; 5'-nucleotidase / UDP-sugar diphosphatase: mggB.
  Nicotinamide-beta-riboside <=> Nicotinamide. Nicotinamide-beta-riboside + Orthophosphate <=> Nicotinamide + alpha-D-Ribose 1-phosphate (R02294, EC 2.4.2.1). Catalysed by purine-nucleoside phosphorylase: xapA; purine-nucleoside phosphorylase: deoD.
  Nicotinamide-beta-riboside => Nicotinamide D-ribonucleotide. ATP + Nicotinamide-beta-riboside <=> ADP + Nicotinamide D-ribonucleotide (R02324, EC 2.7.1.22). Catalysed by HTH-type transcriptional regulator, transcriptional repressor of NAD biosynthesis genes: nadR.

[Compounds on the reference map, across all species]
NAD+; NADP+; Pyruvate; Succinate; L-Aspartate; Glycerone phosphate; Fumarate; Nicotinamide; Propanoate; Succinate semialdehyde; Nicotinate; 4-Aminobutanoate; Nicotinamide D-ribonucleotide; Nicotine; Deamino-NAD+; 2,3-Dimethylmaleate; 6-Hydroxynicotinate; (S)-6-Hydroxynicotine; 2,5-Dihydroxypyridine; Nicotinate D-ribonucleotide; 6-Hydroxypseudooxynicotine; Maleic acid; Maleamate; Methylitaconate; 1-Methylnicotinamide; 2-Methyleneglutarate; (R)-6-Hydroxynicotine; 2,6-Dihydroxypyridine; Nicotinamide-beta-riboside; 2,3,6-Trihydroxypyridine; (2R,3S)-2,3-Dimethylmalate; Quinolinate; 6-Oxo-1,4,5,6-tetrahydronicotinate; Nicotinurate; Iminoaspartate; Nicotinate D-ribonucleoside; N1-Methyl-2-pyridone-5-carboxamide; N1-Methyl-4-pyridone-5-carboxamide; 1-Methylpyrrolinium; 2,6-Dihydroxynicotinate; 2,6-Dihydroxypseudooxynicotine; 4-Methylaminobutyrate; 2,6-Dihydroxy-N-methylmyosmine; Blue pigment; 2-Formylglutarate; (R)-Nicotine; (S)-2-(Hydroxymethyl)glutarate; N-Formylmaleamic acid; 4-Oxo-1-(3-pyridyl)-1-butanone; 3-Succinoylpyridine; 6-Hydroxy-3-succinoylpyridine; Pseudooxynicotine; 3,3'-Bipyridine-2,2',5,5',6,6'-hexol; 5-(N-Methyl-4,5-dihydro-1H-pyrrol-2-yl)pyridin-2-ol; N-Methylmyosmine

The pathway described above: Nicotinate and nicotinamide metabolism - Serratia inhibens
KEGG pathway sply00760
Class: Metabolism > Metabolism of cofactors and vitamins

[Modules complete in this genome]
  NAD biosynthesis, aspartate => quinolinate => NAD (M00115)
  Nicotinate degradation, nicotinate => fumarate (M00622)

[Related pathways]
  Citrate cycle (TCA cycle); Alanine, aspartate and glutamate metabolism; Tryptophan metabolism; Pyruvate metabolism; C5-Branched dibasic acid metabolism
